Purine nucleoside salvage in Phytophthora infestans T30-4

Class: Purine metabolism. Proteins placed by automatic annotation (unreviewed entries).

Member. Genes: PITG_03615 (D0MY25)
  N(6)-methyl-AMP + H2O + H(+) = IMP + methylamine [RHEA:16001]
Other members. Genes: PITG_10903 (D0NHD2), PITG_16203 (D0NTD2), PITG_17711 (D0NYH8)
